Riboflavin biosynthesis in Anaerotruncus colihominis

Class: Cofactor biosynthesis. Proteins placed by automatic annotation (unreviewed entries).

Sub-pathway: 2-hydroxy-3-oxobutyl phosphate from D-ribulose 5-phosphate
Step 1 of 1: 3,4-dihydroxy-2-butanone-4-phosphate synthase (EC 4.1.99.12); GTP cyclohydrolase II (EC 3.5.4.25). Genes: ribBA (D0435_02000, A0A845QK13)
  D-ribulose 5-phosphate = (2S)-2-hydroxy-3-oxobutyl phosphate + formate + H(+) [RHEA:18457]
  GTP + 4 H2O = 2,5-diamino-6-hydroxy-4-(5-phosphoribosylamino)-pyrimidine + formate + 2 phosphate + 3 H(+) [RHEA:23704]

Sub-pathway: 5-amino-6-(D-ribitylamino)uracil from GTP
Step 2 of 4: diaminohydroxyphosphoribosylaminopyrimidine deaminase (EC 3.5.4.26); 5-amino-6-(5-phosphoribosylamino)uracil reductase (EC 1.1.1.193). Genes: ribD (D0435_02010, A0A845QFF4)
  2,5-diamino-6-hydroxy-4-(5-phosphoribosylamino)-pyrimidine + H2O + H(+) = 5-amino-6-(5-phospho-D-ribosylamino)uracil + NH4(+) [RHEA:21868]
  5-amino-6-(5-phospho-D-ribitylamino)uracil + NADP(+) = 5-amino-6-(5-phospho-D-ribosylamino)uracil + NADPH + H(+) [RHEA:17845]

Sub-pathway: riboflavin from 2-hydroxy-3-oxobutyl phosphate and 5-amino-6-(D-ribitylamino)uracil
Step 1 of 2: 6,7-dimethyl-8-ribityllumazine synthase (EC 2.5.1.78). Genes: ribH (D0435_01995, A0A845QID5)
  (2S)-2-hydroxy-3-oxobutyl phosphate + 5-amino-6-(D-ribitylamino)uracil = 6,7-dimethyl-8-(1-D-ribityl)lumazine + phosphate + 2 H2O + H(+) [RHEA:26152]
